One subsystem of 2509240.3 (emmamglass/ProbioticsAndWomensHealth), a genome-scale metabolic model of Blautia faecicola: 6 reactions and 11 genes.
The model file names no subsystems; reactions are grouped by the subsystem or pathway that their identifiers have in BiGG, VMH, KEGG or MetaCyc, so a group may be only a fragment of its pathway.
The model names genes by KEGG entries, such as byl:A4V09_07730. These are probably homologs, not this organism's own genes.

reaction | equation | compartment | EC | gene rule | PMID
Undecaprenyl-diphosphate phosphohydrolase | Bactoprenyl diphosphate + H2O => Phosphate + Undecaprenylphosphate + 2 H+ | cytosol | 3.6.1.27 | byl:A4V09_07730 or clt:CM240_0432 or bpro:PMF13cell1_04949 | -
Udpmurac(Oyl-L-Ala-D-Gamma-Glu-L-Lys-D-Ala-D-Ala):Undecaprenyl-Phosphate Phospho-N-Acetylmuramoyl-Pentapeptide-Transferase | UDPMurAc(oyl-L-Ala-D-gamma-Glu-L-Lys-D-Ala-D-Ala) + Undecaprenylphosphate <=> MurAc(oyl-L-Ala-D-gamma-Glu-L-Lys-D-Ala-D-Ala)-diphospho- undecaprenol + UMP | cytosol | 2.7.8.13 | rgn:RGna_05070 | -
Udp-N-Acetylmuramoyl-L-Alanyl-Gamma-D-Glutamyl-Meso-2,6-Diaminopimeloyl-D-Alanyl-D-Alanine:Undecaprenyl-Phosphate Phospho-N-Acetylmuramoyl-Pentapeptide-Transferase | Undecaprenylphosphate + UDP-N-acetylmuramoyl-L-alanyl-D-glutamyl-6-carboxy-L-lysyl-D-alanyl- D-alanine <=> UMP + Undecaprenyl-diphospho-N-acetylmuramoyl-L-alanyl-D-glutamyl-meso-2-6-diaminopimeloyl-D-alanyl-D-alanine | cytosol | 2.7.8.13 | rgn:RGna_05070 | -
Udp-N-Acetyl-D-Glucosamine:Undecaprenyl-Diphospho-N-Acetylmuramoyl-L-Alanyl-Gamma-D-Glutamyl-Meso-2,6-Diaminopimeloyl-D-Alanyl-D-Alanine 4-Beta-N-Acetylglucosaminlytransferase | Undecaprenyl-diphospho-N-acetylmuramoyl-L-alanyl-D-glutamyl-meso-2-6-diaminopimeloyl-D-alanyl-D-alanine + UDP-N-acetylglucosamine <=> Undecaprenyl-diphospho-N-acetylmuramoyl--N-acetylglucosamine-L-ala-D-glu-meso-2-6-diaminopimeloyl-D-ala-D-ala + UDP | cytosol | 2.4.1.227 | rob:CK5_02150 or lxy:O159_16300 | -
Udp-N-Acetyl-D-Glucosamine:N-Acetyl-Alpha-D-Muramyl(Oyl-L-Ala-Gamma-D-Glu-L-Lys-D-Ala-D-Ala)-Diphosphoundecaprenol 4-Beta-N-Acetylglucosaminlytransferase | MurAc(oyl-L-Ala-D-gamma-Glu-L-Lys-D-Ala-D-Ala)-diphospho- undecaprenol + UDP-N-acetylglucosamine <=> Undecaprenyl-diphospho-N-acetylmuramoyl-(N-acetylglucosamine)-L-alanyl-gamma-D-glutamyl-L-lysyl-D-alanyl-D-alanine + UDP | cytosol | 2.4.1.227 | rob:CK5_02150 or lxy:O159_16300 | -
Udp-N-Acetylmuramoyl-L-Alanyl-D-Glutamyl-L-Lysine:Alanyl-D-Alanine Ligase (Adp-Forming) | UDP-N-acetylmuramoyl-L-alanyl-D-glutamyl-L-lysine + ATP + Ala-Ala <=> UDP-N-acetylmuramoyl-L-alanyl-D-glutamyl-L-lysyl-D-alanyl-D-alanine + ADP + Phosphate + H+ | cytosol | 6.3.2.10 | halk:CUU95_12670 or hmo:HM1_1592 or dsf:UWK_01734 or blau:DQQ01_01945 or slac:SKTS_14590 | -

Genes: byl:A4V09_07730, clt:CM240_0432, bpro:PMF13cell1_04949, halk:CUU95_12670, hmo:HM1_1592, dsf:UWK_01734, blau:DQQ01_01945, slac:SKTS_14590, rob:CK5_02150, lxy:O159_16300, rgn:RGna_05070

Subsystem: Peptidoglycan biosynthesis